GMP biosynthesis in Stakelama sediminis

Class: Purine metabolism. Proteins placed by automatic annotation (unreviewed entries).

Sub-pathway: GMP from XMP (L-Gln route)
Step 1 of 1: GMP synthase (glutamine-hydrolyzing) (EC 6.3.5.2). Genes: guaA (FHR23_000550, A0A840YVH4)
  XMP + L-glutamine + ATP + H2O = GMP + L-glutamate + AMP + diphosphate + 2 H(+) [RHEA:11680]
